# RNA polymerase - Caldicellulosiruptor obsidiansis
KEGG pathway cob03020
Organism: Caldicellulosiruptor obsidiansis (Prokaryotes > Bacteria > other Bacillota > Caldicellulosiruptor)
The steps and any description are KEGG's general ones. This genome's genes are matched to them by orthology.
Class: Genetic Information Processing > Transcription

Genes:
  COB47_0733: DNA-directed RNA polymerase, beta subunit [K03043; EC 2.7.7.6]
  COB47_0734: DNA-directed RNA polymerase, beta' subunit [K03046; EC 2.7.7.6]
  COB47_0867: DNA-directed RNA polymerase, alpha subunit [K03040; EC 2.7.7.6]
  COB47_1489: DNA-directed RNA polymerase, omega subunit [K03060; EC 2.7.7.6]
